Organism: Paenibacillus glacialis. Proteins placed by automatic annotation (unreviewed entries).

Sub-pathway: D-fructose 6-phosphate from N-acetylneuraminate
Step 5 of 5: glucosamine-6-phosphate deaminase (EC 3.5.99.6). Genes: nagB (PGLA_17565, A0A162PZM2)
  alpha-D-glucosamine 6-phosphate + H2O = beta-D-fructose 6-phosphate + NH4(+) [RHEA:12172]

Pathway: N-acetylneuraminate degradation (amino-sugar metabolism) in Paenibacillus glacialis.
